Organism: Panicum hallii
Source: MapMan bin assignment (PLAZA 5.0)

Component MED6 (1):
Pahal.4G254300

Component MED30 (1):
Pahal.7G124200

Component MED8 (1):
Pahal.2G365400

Component MED11 (1):
Pahal.1G067200

Component MED17 (1):
Pahal.5G442200

Component MED18 (1):
Pahal.1G070900

Component MED19 (2):
Pahal.9G155100 Pahal.3G497600

Component MED20 (1):
Pahal.2G282100

Component MED22 (2):
Pahal.3G484500, Pahal.5G461900

Component MED28 (1):
Pahal.3G124000

MapMan bin: RNA biosynthesis > RNA polymerase II-dependent transcription > transcription co-activation > MEDIATOR complex > head module
Identifier: 15.3.4.4.1
Parent bin: RNA biosynthesis > RNA polymerase II-dependent transcription > transcription co-activation > MEDIATOR complex
Child terms with annotated genes: RNA biosynthesis > RNA polymerase II-dependent transcription > transcription co-activation > MEDIATOR complex > head module > component MED6 (1); RNA biosynthesis > RNA polymerase II-dependent transcription > transcription co-activation > MEDIATOR complex > head module > component MED30 (1); RNA biosynthesis > RNA polymerase II-dependent transcription > transcription co-activation > MEDIATOR complex > head module > component MED8 (1); RNA biosynthesis > RNA polymerase II-dependent transcription > transcription co-activation > MEDIATOR complex > head module > component MED11 (1); RNA biosynthesis > RNA polymerase II-dependent transcription > transcription co-activation > MEDIATOR complex > head module > component MED17 (1); RNA biosynthesis > RNA polymerase II-dependent transcription > transcription co-activation > MEDIATOR complex > head module > component MED18 (1); RNA biosynthesis > RNA polymerase II-dependent transcription > transcription co-activation > MEDIATOR complex > head module > component MED19 (2); RNA biosynthesis > RNA polymerase II-dependent transcription > transcription co-activation > MEDIATOR complex > head module > component MED20 (1); RNA biosynthesis > RNA polymerase II-dependent transcription > transcription co-activation > MEDIATOR complex > head module > component MED22 (2); RNA biosynthesis > RNA polymerase II-dependent transcription > transcription co-activation > MEDIATOR complex > head module > component MED28 (1)
